Organism: Hucho hucho. Proteins placed by automatic annotation (unreviewed entries).

Sub-pathway: hypotaurine from L-cysteine
Step 1 of 2: cysteine dioxygenase (EC 1.13.11.20). Genes: ENSHHUG00000004514.1 (A0A4W5K5R9), ENSHHUG00000013813.1 (A0A4W5KZ07)
  L-cysteine + O2 = 3-sulfino-L-alanine + H(+) [RHEA:20441]

Pathway: taurine biosynthesis (organosulfur biosynthesis) in Hucho hucho.
